One subsystem of EMBL GEMs Cetobacterium ceti ATCC 700028, a genome-scale metabolic model of Cetobacterium ceti ATCC 700028: 18 reactions and 23 genes.
The model file names no subsystems; reactions are grouped by the subsystem or pathway that their identifiers have in BiGG, VMH, KEGG or MetaCyc, so a group may be only a fragment of its pathway.

1. Enolase, EC 4.2.1.11
   D-Glycerate 2-phosphate ⇌ H2O + Phosphoenolpyruvate  (cytosol)
   Genes: WP_078694682.1

2. Pyruvate kinase, EC 2.7.1.40
   ADP + H+ + Phosphoenolpyruvate → ATP + Pyruvate  (cytosol)
   Genes: WP_078694683.1

3. L-lactate dehydrogenase, EC 1.1.1.27
   L-Lactate + Nicotinamide adenine dinucleotide ⇌ H+ + Nicotinamide adenine dinucleotide - reduced + Pyruvate  (cytosol)
   Genes: WP_078694282.1

4. Phosphoglycerate mutase, EC 5.4.2.12
   D-Glycerate 2-phosphate ⇌ 3-Phospho-D-glycerate  (cytosol)
   Genes: WP_078692627.1 or WP_078693236.1

5. Phosphoglycerate kinase, EC 2.7.2.3
   3-Phospho-D-glycerate + ATP ⇌ 3-Phospho-D-glyceroyl phosphate + ADP  (cytosol)
   Genes: WP_078693237.1 or WP_078694427.1

6. Glyceraldehyde-3-phosphate dehydrogenase, EC 1.2.1.59
   Glyceraldehyde 3-phosphate + Nicotinamide adenine dinucleotide + Phosphate ⇌ 3-Phospho-D-glyceroyl phosphate + H+ + Nicotinamide adenine dinucleotide - reduced  (cytosol)
   Genes: WP_078694426.1

7. Fructose-bisphosphate aldolase, EC 4.1.2.13
   D-Fructose 1,6-bisphosphate ⇌ Dihydroxyacetone phosphate + Glyceraldehyde 3-phosphate  (cytosol)
   Genes: WP_078692723.1

8. Triose-phosphate isomerase, EC 5.3.1.1
   Dihydroxyacetone phosphate ⇌ Glyceraldehyde 3-phosphate  (cytosol)
   Genes: WP_078693237.1

9. Fructose-bisphosphatase, EC 3.1.3.11
   D-Fructose 1,6-bisphosphate + H2O → D-Fructose 6-phosphate + Phosphate  (cytosol)
   Genes: WP_078693060.1 or WP_078693269.1

10. Phosphofructokinase, EC 2.7.1.11
   ATP + D-Fructose 6-phosphate → ADP + D-Fructose 1,6-bisphosphate + H+  (cytosol)
   Genes: WP_078693121.1

11. Glucose-6-phosphate isomerase, EC 5.3.1.9
   D-Glucose 6-phosphate ⇌ D-Fructose 6-phosphate  (cytosol)
   Genes: WP_078694386.1

12. Glucose-6-phosphate phosphatase, EC 3.1.3.9
   D-Glucose 6-phosphate + H2O → D-Glucose + Phosphate  (cytosol)
   Genes: WP_078694461.1

13. Hexokinase (D-glucose:ATP), EC 2.7.1.2
   ATP + D-Glucose → ADP + D-Glucose 6-phosphate + H+  (cytosol)
   Genes: WP_078693964.1 or WP_078694135.1

14. 1,4-alpha-glucan branching enzyme (glycogen -> bglycogen), EC 2.4.1.18
   Glycogen → Branching glycogen  (cytosol)
   Genes: WP_078692589.1

15. Glycogen phosphorylase, EC 2.4.1.1
   Branching glycogen + Phosphate → D-Glucose 1-phosphate  (cytosol)
   Genes: WP_078693167.1

16. Glucose-1-phosphate adenylyltransferase, EC 2.7.7.27
   ATP + D-Glucose 1-phosphate + H+ → ADPglucose + Diphosphate  (cytosol)
   Genes: WP_078692590.1 or WP_078692591.1 or WP_078692639.1

17. Glycogen synthase (ADPGlc), EC 2.4.1.21
   ADPglucose → ADP + Glycogen + H+  (cytosol)
   Genes: WP_078692592.1 or WP_078693564.1

18. Glycogen phosphorylase
   Glycogen + Phosphate → D-Glucose 1-phosphate  (cytosol)
   Genes: WP_078692589.1 or WP_078693167.1

Genes: WP_078694682.1, WP_078692723.1, WP_078693060.1, WP_078693269.1, WP_078694461.1, WP_078694426.1, WP_078692589.1, WP_078693167.1, WP_078692592.1, WP_078693564.1, WP_078692590.1, WP_078692591.1, WP_078692639.1, WP_078693964.1, WP_078694135.1, WP_078694282.1, WP_078693121.1, WP_078694386.1, WP_078693237.1, WP_078694427.1, WP_078692627.1, WP_078693236.1, WP_078694683.1

Subsystem: Glycolysis / Gluconeogenesis